AGORA2 Propionibacterium sp HGH0353: Phenylalanine metabolism
Organism: Propionibacterium sp HGH0353
10 reactions and 10 genes.
Reactions are grouped by the subsystem they have in other AGORA2 strains.

reaction | equation | compartment | EC | gene rule | PMID
DDPA: 3-deoxy-D-arabino-heptulosonate 7-phosphate synthetase | D-Erythrose 4-phosphate + H2O + Phosphoenolpyruvate → 2-Dehydro-3-deoxy-D-arabino-heptonate 7-phosphate + phosphate | cytoplasm | 4.1.2.15 | unknown genes and HMPREF1485_RS09420 | -
DHQS: 3-dehydroquinate synthase | 2-Dehydro-3-deoxy-D-arabino-heptonate 7-phosphate → 3-Dehydroquinate + phosphate | cytoplasm | 4.2.3.4 | HMPREF1485_RS11500 | -
DHQTi: 3-dehydroquinate dehydratase, irreversible | 3-Dehydroquinate → 3-Dehydroshikimate + H2O | cytoplasm | 4.2.1.10 | HMPREF1485_RS01635 | -
SHK3Dr: shikimate dehydrogenase | 3-Dehydroshikimate + H+ + NADPH ⇌ NADP+ + Shikimate | cytoplasm | 1.1.1.25 | HMPREF1485_RS11485 | -
SHKK: shikimate kinase | ATP + Shikimate → ADP + H+ + Shikimate 5-phosphate | cytoplasm | 2.7.1.71 | HMPREF1485_RS11495 | -
PSCVT: 3-phosphoshikimate 1-carboxyvinyltransferase | Phosphoenolpyruvate + Shikimate 5-phosphate ⇌ 5-O-(1-Carboxyvinyl)-3-phosphoshikimate + phosphate | cytoplasm | 2.5.1.19 | HMPREF1485_RS11955 | -
CHORS: chorismate synthase | 5-O-(1-Carboxyvinyl)-3-phosphoshikimate → chorismate + phosphate | cytoplasm | 4.2.3.5 | HMPREF1485_RS11490 | -
LARGNAT: L-arogenate:2-oxoglutarate aminotransferase | L-Arogenate + Oxaloacetate ⇌ L-aspartate + Prephenate | cytoplasm | 2.6.1.57 | HMPREF1485_RS05775 | -
PPNDH: prephenate dehydratase | H+ + Prephenate → CO2 + H2O + keto-phenylpyruvate | cytoplasm | 4.2.1.51 | HMPREF1485_RS04725 | -
PHETA1: Phenylalanine Transaminase | 2-Oxoglutarate + L-phenylalanine ⇌ L-glutamate + keto-phenylpyruvate | cytoplasm | 2.6.1.1, 2.6.1.42, 2.6.1.5, 2.6.1.57, 2.6.1.58, 2.6.1.9 | HMPREF1485_RS11345 and HMPREF1485_RS05775 | -